Glycerophospholipid metabolism in Massilia litorea

Class: Membrane lipid metabolism. Proteins placed by automatic annotation (unreviewed entries).

Member: glycerol-3-phosphate dehydrogenase [NAD(P)(+)] (EC 1.1.1.94); glycerol-3-phosphate dehydrogenase (NAD(+)) (EC 1.1.1.8). Genes: gpsA (LPB04_06960, A0A7L9UA12)
  sn-glycerol 3-phosphate + NAD(+) = dihydroxyacetone phosphate + NADH + H(+) [RHEA:11092]
  sn-glycerol 3-phosphate + NADP(+) = dihydroxyacetone phosphate + NADPH + H(+) [RHEA:11096]
